# Photosynthesis > photophosphorylation > linear electron flow > ferredoxin-NADP reductase (FNR) activity > FNR membrane-tethering

Organism: Glycine max
Source: MapMan bin assignment (PLAZA 5.0)

Photosynthesis > photophosphorylation > linear electron flow > ferredoxin-NADP reductase (FNR) activity > FNR membrane-tethering > FNR-recruitment protein (TROL) (2):
- LOC100784482 (rhodanese-like domain-containing protein 4, chloroplastic)
- LOC100810796 (rhodanese-like domain-containing protein 4, chloroplastic)

Photosynthesis > photophosphorylation > linear electron flow > ferredoxin-NADP reductase (FNR) activity > FNR membrane-tethering > FNR-interacting protein (TIC62) (2):
- LOC100779056 (protein TIC 62, chloroplastic)
- LOC100802919 (protein TIC 62, chloroplastic)

Identifier: 1.1.5.2.2
Parent bin: Photosynthesis > photophosphorylation > linear electron flow > ferredoxin-NADP reductase (FNR) activity
Child terms with annotated genes: Photosynthesis > photophosphorylation > linear electron flow > ferredoxin-NADP reductase (FNR) activity > FNR membrane-tethering > FNR-recruitment protein (TROL) (2); Photosynthesis > photophosphorylation > linear electron flow > ferredoxin-NADP reductase (FNR) activity > FNR membrane-tethering > FNR-interacting protein (TIC62) (2)
